Peroxisome - Pectobacterium atrosepticum JG10-08
KEGG pathway patr04146
Organism: Pectobacterium atrosepticum JG10-08 (Prokaryotes > Bacteria > Enterobacteria > Pectobacterium)
Genes are placed on KEGG's reference pathway by orthology. The organism may not use every step.
Class: Cellular Processes > Transport and catabolism

Genes:
  EV46_11420: long-chain fatty acid--CoA ligase [K01897; EC 6.2.1.3]
  EV46_18775: long-chain fatty acid--CoA ligase [K01897; EC 6.2.1.3]
  nudC (EV46_01270): NADH pyrophosphatase [K03426; EC 3.6.1.22]
  EV46_11750: isocitrate dehydrogenase [K00031; EC 1.1.1.42]
  EV46_10595: superoxide dismutase [K04565; EC 1.15.1.1]
  EV46_00475: superoxide dismutase [K04564; EC 1.15.1.1]
